10090 (GEMsforTrophicLevels): Carnitine shuttle (cytosolic)
Organism: Mus musculus
57 reactions and 3 genes.

- CoA + O-acetylcarnitine <=> acetyl-CoA + L-carnitine in the cytosol. HMR_2591 (EC 2.3.1.21), encoded by Cpt1c or Cpt1a or Cpt1b. PMID 14598172, 2351134, 6361812, 8132483.
- butyryl-CoA + L-carnitine <=> CoA + O-butanoylcarnitine in the cytosol. HMR_0159 (EC 2.3.1.21), encoded by Cpt1c or Cpt1a or Cpt1b. PMID 12133002, 4475632, 5810070.
- CoA + O-propanoylcarnitine <=> L-carnitine + propanoyl-CoA in the cytosol. HMR_2594 (EC 2.3.1.21), encoded by Cpt1c or Cpt1a or Cpt1b. PMID 12133002, 4475632, 5810070.
- CoA + malonyl-carnitin <=> L-carnitine + malonyl-CoA in the cytosol. HMR_2599 (EC 2.3.1.21), encoded by Cpt1c or Cpt1a or Cpt1b. PMID 1735445, 1988962, 2355017, 6361812, 7892212.
- CoA + dodecanoylcarnitine <=> lauroyl-CoA + L-carnitine in the cytosol. Carnitine O-Palmitoyltransferase (EC 2.3.1.21), encoded by Cpt1c or Cpt1a or Cpt1b.
- CoA + tridecanoylcarnitine <=> L-carnitine + tridecanoyl-CoA in the cytosol. HMR_2605 (EC 2.3.1.21), encoded by Cpt1c or Cpt1a or Cpt1b.
- CoA + tetradecanoylcarnitine <=> L-carnitine + myristoyl-CoA in the cytosol. Carnitine O-Palmitoyltransferase (EC 2.3.1.21), encoded by Cpt1c or Cpt1a or Cpt1b.
- (9E)-tetradecenoyl-CoA + L-carnitine <=> CoA + tetradecenoylcarnitine(5) in the cytosol. Carnitine O-Palmitoyltransferase (EC 2.3.1.21), encoded by Cpt1c or Cpt1a or Cpt1b.
- (7Z)-tetradecenoyl-CoA + L-carnitine <=> CoA + tetradecenoylcarnitine(7) in the cytosol. HMR_2614 (EC 2.3.1.21), encoded by Cpt1c or Cpt1a or Cpt1b.
- 5-tetradecenoyl-CoA + L-carnitine <=> CoA + tetradecenoylcarnitine(9) in the cytosol. Carnitine O-Palmitoyltransferase (EC 2.3.1.21), encoded by Cpt1c or Cpt1a or Cpt1b.
- CoA + pentadecanoylcarnitine <=> L-carnitine + pentadecanoyl-CoA in the cytosol. HMR_2623 (EC 2.3.1.21), encoded by Cpt1c or Cpt1a or Cpt1b.
- CoA + L-palmitoylcarnitine <=> L-carnitine + palmitoyl-CoA in the cytosol. HMR_2626 (EC 2.3.1.21), encoded by Cpt1c or Cpt1a or Cpt1b. PMID 1735445, 1988962, 2355017, 6361812, 7892212, 14517221, 9691089, 11790793, 14711372, 11356169, 9344464.
- 7-hexadecenoyl-CoA + L-carnitine <=> CoA + hexadecenoylcarnitine(9) in the cytosol. Carnitine O-Palmitoyltransferase (EC 2.3.1.21), encoded by Cpt1c or Cpt1a or Cpt1b.
- CoA + palmitoleoyl-carnitine <=> L-carnitine + palmitoleoyl-CoA in the cytosol. HMR_2636 (EC 2.3.1.21), encoded by Cpt1c or Cpt1a or Cpt1b. PMID 1735445, 1988962, 2355017, 6361812, 7892212.
- CoA + heptadecanoylcarnitine <=> heptadecanoyl-CoA + L-carnitine in the cytosol. HMR_2642 (EC 2.3.1.21), encoded by Cpt1c or Cpt1a or Cpt1b.
- (10Z)-heptadecenoyl-CoA + L-carnitine <=> CoA + heptadecenoylcarnitine(7) in the cytosol. Carnitine O-Palmitoyltransferase (EC 2.3.1.21), encoded by Cpt1c or Cpt1a or Cpt1b.
- 9-heptadecenoyl-CoA + L-carnitine <=> CoA + heptadecenoylcarnitine(8) in the cytosol. Carnitine O-Palmitoyltransferase (EC 2.3.1.21), encoded by Cpt1c or Cpt1a or Cpt1b.
- CoA + stearoylcarnitine <=> L-carnitine + stearoyl-CoA in the cytosol. HMR_2654 (EC 2.3.1.21), encoded by Cpt1c or Cpt1a or Cpt1b.
- (13Z)-octadecenoyl-CoA + L-carnitine <=> CoA + octadecenoylcarnitine(5) in the cytosol. Carnitine O-Palmitoyltransferase (EC 2.3.1.21), encoded by Cpt1c or Cpt1a or Cpt1b.
- CoA + octadecenoylcarnitine(7) <=> cis-vaccenoyl-CoA + L-carnitine in the cytosol. HMR_2660 (EC 2.3.1.21), encoded by Cpt1c or Cpt1a or Cpt1b.
- CoA + L-oleoylcarnitine <=> L-carnitine + oleoyl-CoA in the cytosol. HMR_2663 (EC 2.3.1.21), encoded by Cpt1c or Cpt1a or Cpt1b. PMID 1735445, 1988962, 2355017, 6361812, 7892212.
- (9E)-octadecenoyl-CoA + L-carnitine <=> (9E)-octadecenoylcarnitine + CoA in the cytosol. Carnitine O-Palmitoyltransferase (EC 2.3.1.21), encoded by Cpt1c or Cpt1a or Cpt1b.
- (7Z)-octadecenoyl-CoA + L-carnitine <=> CoA + octadecenoylcarnitine(11) in the cytosol. Carnitine O-Palmitoyltransferase (EC 2.3.1.21), encoded by Cpt1c or Cpt1a or Cpt1b.
- (6Z,9Z)-octadecadienoyl-CoA + L-carnitine <=> (6Z,9Z)-octadecadienoylcarnitine + CoA in the cytosol. HMR_2672 (EC 2.3.1.21), encoded by Cpt1c or Cpt1a or Cpt1b.
- CoA + nonadecanoylcarnitine <=> L-carnitine + nonadecanoyl-CoA in the cytosol. Carnitine O-Palmitoyltransferase (EC 2.3.1.21), encoded by Cpt1c or Cpt1a or Cpt1b.
- CoA + eicosanoylcarnitine <=> eicosanoyl-CoA + L-carnitine in the cytosol. HMR_2678 (EC 2.3.1.21), encoded by Cpt1c or Cpt1a or Cpt1b.
- (13Z)-eicosenoyl-CoA + L-carnitine <=> CoA + eicosenoylcarnitine(7) in the cytosol. Carnitine O-Palmitoyltransferase (EC 2.3.1.21), encoded by Cpt1c or Cpt1a or Cpt1b.
- (11Z)-eicosenoyl-CoA + L-carnitine <=> CoA + eicosenoylcarnitine(9) in the cytosol. Carnitine O-Palmitoyltransferase (EC 2.3.1.21), encoded by Cpt1c or Cpt1a or Cpt1b.
- 9-eicosenoyl-CoA + L-carnitine <=> CoA + eicosenoylcarnitine(11) in the cytosol. Carnitine O-Palmitoyltransferase (EC 2.3.1.21), encoded by Cpt1c or Cpt1a or Cpt1b.
- (8Z,11Z)-eicosadienoyl-CoA + L-carnitine <=> (8Z,11Z)-eicosadienoylcarnitine + CoA in the cytosol. Carnitine O-Palmitoyltransferase (EC 2.3.1.21), encoded by Cpt1c or Cpt1a or Cpt1b.
- (5Z,8Z,11Z)-eicosatrienoyl-CoA + L-carnitine <=> (5Z,8Z,11Z)-eicosatrienoylcarnitine + CoA in the cytosol. Carnitine O-Palmitoyltransferase (EC 2.3.1.21), encoded by Cpt1c or Cpt1a or Cpt1b.
- CoA + heneicosanoylcarnitine <=> heneicosanoyl-CoA + L-carnitine in the cytosol. Carnitine O-Palmitoyltransferase (EC 2.3.1.21), encoded by Cpt1c or Cpt1a or Cpt1b.
- CoA + docosanoylcarnitine <=> docosanoyl-CoA + L-carnitine in the cytosol. Carnitine O-Palmitoyltransferase (EC 2.3.1.21), encoded by Cpt1c or Cpt1a or Cpt1b.
- (13Z)-docosenoyl-CoA + L-carnitine <=> CoA + docosenoylcarnitine in the cytosol. Carnitine O-Palmitoyltransferase (EC 2.3.1.21), encoded by Cpt1c or Cpt1a or Cpt1b.
- (11Z)-docosenoyl-CoA + L-carnitine <=> CoA + docosenoylcarnitine(11) in the cytosol. Carnitine O-Palmitoyltransferase (EC 2.3.1.21), encoded by Cpt1c or Cpt1a or Cpt1b.
- CoA + octadecatrienoylcarnitine <=> L-carnitine + linolenoyl-CoA in the cytosol. Carnitine O-Palmitoyltransferase (EC 2.3.1.21), encoded by Cpt1c or Cpt1a or Cpt1b.
- (6Z,9Z,12Z,15Z)-octadecatetraenoyl-CoA + L-carnitine <=> (6Z,9Z,12Z,15Z)-octadecatetraenoylcarnitine + CoA in the cytosol. HMR_2714 (EC 2.3.1.21), encoded by Cpt1c or Cpt1a or Cpt1b.
- (8Z,11Z,14Z,17Z)-eicosatetraenoyl-CoA + L-carnitine <=> (8Z,11Z,14Z,17Z)-eicosatetraenoylcarnitine + CoA in the cytosol. HMR_2717 (EC 2.3.1.21), encoded by Cpt1c or Cpt1a or Cpt1b.
- (5Z,8Z,11Z,14Z,17Z)-eicosapentaenoyl-CoA + L-carnitine <=> (5Z,8Z,11Z,14Z,17Z)-eicosapentaenoylcarnitine + CoA in the cytosol. HMR_2720 (EC 2.3.1.21), encoded by Cpt1c or Cpt1a or Cpt1b.
- (7Z,10Z,13Z,16Z,19Z)-docosapentaenoyl-CoA + L-carnitine <=> (7Z,10Z,13Z,16Z,19Z)-docosapentaenoylcarnitine + CoA in the cytosol. HMR_2726 (EC 2.3.1.21), encoded by Cpt1c or Cpt1a or Cpt1b.
- (4Z,7Z,10Z,13Z,16Z,19Z)-docosahexaenoyl-CoA + L-carnitine <=> CoA + docosahexaenoylcarnitine in the cytosol. HMR_2730 (EC 2.3.1.21), encoded by Cpt1c or Cpt1a or Cpt1b.
- (11Z,14Z,17Z)-eicosatrienoyl-CoA + L-carnitine <=> (11Z,14Z,17Z)-eicosatrienoylcarnitine + CoA in the cytosol. Carnitine O-Palmitoyltransferase (EC 2.3.1.21), encoded by Cpt1c or Cpt1a or Cpt1b.
- 13,16,19-docosatrienoyl-CoA + L-carnitine <=> 13,16,19-docosatrienoylcarnitine + CoA in the cytosol. Carnitine O-Palmitoyltransferase (EC 2.3.1.21), encoded by Cpt1c or Cpt1a or Cpt1b.
- 10,13,16,19-docosatetraenoyl-CoA + L-carnitine <=> 10,13,16,19-docosatetraenoylcarnitine + CoA in the cytosol. Carnitine O-Palmitoyltransferase (EC 2.3.1.21), encoded by Cpt1c or Cpt1a or Cpt1b.
- CoA + linoleic-carnitine <=> L-carnitine + linoleoyl-CoA in the cytosol. HMR_2742 (EC 2.3.1.21), encoded by Cpt1c or Cpt1a or Cpt1b. PMID 1735445, 1988962, 2355017, 6361812, 7892212.
- CoA + gamma-linolenoylcarnitine <=> gamma-linolenoyl-CoA + L-carnitine in the cytosol. HMR_2746 (EC 2.3.1.21), encoded by Cpt1c or Cpt1a or Cpt1b.
- CoA + eicosatrienoylcarnitine <=> dihomo-gamma-linolenoyl-CoA + L-carnitine in the cytosol. HMR_2752 (EC 2.3.1.21), encoded by Cpt1c or Cpt1a or Cpt1b.
- arachidonyl-carnitine + CoA <=> arachidonyl-CoA + L-carnitine in the cytosol. HMR_2755 (EC 2.3.1.21), encoded by Cpt1c or Cpt1a or Cpt1b. PMID 1735445, 1988962, 2355017, 6361812, 7892212.
- (7Z,10Z,13Z,16Z)-docosatetraenoyl-CoA + L-carnitine <=> CoA + ocosatetraenoylcarnitine in the cytosol. HMR_2759 (EC 2.3.1.21), encoded by Cpt1c or Cpt1a or Cpt1b.
- (4Z,7Z,10Z,13Z,16Z)-docosapentaenoyl-CoA + L-carnitine <=> (4Z,7Z,10Z,13Z,16Z)-docosapentaenoylcarnitine + CoA in the cytosol. HMR_2762 (EC 2.3.1.21), encoded by Cpt1c or Cpt1a or Cpt1b.
- (11Z,14Z)-eicosadienoyl-CoA + L-carnitine <=> CoA + eicosadienoylcarnitine in the cytosol. Carnitine O-Palmitoyltransferase (EC 2.3.1.21), encoded by Cpt1c or Cpt1a or Cpt1b.
- (13Z,16Z)-docosadienoyl-CoA + L-carnitine <=> (13Z,16Z)-docosadienoylcarnitine + CoA + H+ in the cytosol. Carnitine O-Palmitoyltransferase (EC 2.3.1.21), encoded by Cpt1c or Cpt1a or Cpt1b.
- 10,13,16-docosatrienoyl-CoA + L-carnitine <=> 10,13,16-docosatrienoylcarnitine + CoA in the cytosol. Carnitine O-Palmitoyltransferase (EC 2.3.1.21), encoded by Cpt1c or Cpt1a or Cpt1b.
- 12,15,18,21-tetracosatetraenoyl-CoA + L-carnitine <=> 12,15,18,21-tetracosatetraenoylcarnitine + CoA in the cytosol. HMR_2877 (EC 2.3.1.21), encoded by Cpt1c or Cpt1a or Cpt1b.
- CoA + L-octanoylcarnitine <=> L-carnitine + octanoyl-CoA in the cytosol. HMR_3032 (EC 2.3.1.21), encoded by Cpt1c or Cpt1a or Cpt1b. PMID 1735445, 1988962, 2355017, 6361812, 7892212.
- 4(R),8-dimethyl-nonanoyl-CoA + L-carnitine <=> 4,8-dimethylnonanoylcarnitine + CoA in the cytosol. HMR_3521, no gene assigned.
- 2(S),6-dimethyl-heptanoyl-CoA + L-carnitine <=> 2,6-dimethylheptanoyl-carnitine + CoA in the cytosol. HMR_8419, no gene assigned.